Organism: Thalassobius vesicularis. Proteins placed by automatic annotation (unreviewed entries).

Sub-pathway: UMP from uracil
Step 1 of 1: uracil phosphoribosyltransferase (EC 2.4.2.9). Genes: upp (E7681_12855, A0A4S3M6N0)
  UMP + diphosphate = 5-phospho-alpha-D-ribose 1-diphosphate + uracil [RHEA:13017]

Pathway: UMP biosynthesis via salvage pathway (pyrimidine metabolism) in Thalassobius vesicularis.
